Lipid A biosynthesis in Cohaesibacter ES.047

Genome GCF_900215505.1 (Alphaproteobacteria); 9 of 9 orthologous groups present.

- LpxA, Acyl-[acyl carrier protein]--UDP-N-acetylglucosamine O-acyltransferase (COG1043; EC 2.3.1.129): CPH65_RS19945 (WP_096175475.1, 265 aa)
  a (3R)-hydroxyacyl-[ACP] + UDP-N-acetyl-alpha-D-glucosamine = a UDP-3-O-[(3R)-3-hydroxyacyl]-N-acetyl-alpha-D-glucosamine + holo-[ACP]
- LpxC, UDP-3-O-acyl-N-acetylglucosamine deacetylase (COG0774; EC 3.5.1.108): CPH65_RS23290 (WP_096176077.1, 317 aa)
  a UDP-3-O-[(3R)-3-hydroxyacyl]-N-acetyl-alpha-D-glucosamine + H2O = a UDP-3-O-[(3R)-3-hydroxyacyl]-alpha-D-glucosamine + acetate
- LpxD, UDP-3-O-[3-hydroxymyristoyl] glucosamine N-acyltransferase (COG1044; EC 2.3.1.191): CPH65_RS19955 (WP_096175477.1, 346 aa)
  a UDP-3-O-[(3R)-3-hydroxyacyl]-alpha-D-glucosamine + a (3R)-hydroxyacyl-[ACP] = a UDP-2-N,3-O-bis[(3R)-3-hydroxyacyl]-alpha-D-glucosamine + holo-[ACP] + H(+)
- LpxB, Lipid A disaccharide synthetase (COG0763; EC 2.4.1.182): CPH65_RS19935 (WP_096175473.1, 386 aa)
  a lipid X + a UDP-2-N,3-O-bis[(3R)-3-hydroxyacyl]-alpha-D-glucosamine = a lipid A disaccharide + UDP + H(+)
- LpxK, Tetraacyldisaccharide-1-P 4'-kinase (Lipid A 4'-kinase) (COG1663; EC 2.7.1.130): CPH65_RS11845 (WP_096173653.1, 340 aa)
  a lipid A disaccharide + ATP = a lipid IVA + ADP + H(+)
- KdsA, 3-deoxy-D-manno-octulosonic acid (KDO) 8-phosphate synthase (COG2877; EC 2.5.1.55): CPH65_RS19800 (WP_096175448.1, 276 aa)
  D-arabinose 5-phosphate + phosphoenolpyruvate + H2O = 3-deoxy-alpha-D-manno-2-octulosonate-8-phosphate + phosphate
- KdsB, CMP-2-keto-3-deoxyoctulosonic acid synthetase (COG1212; EC 2.7.7.38): CPH65_RS10405 (WP_096173409.1, 252 aa), CPH65_RS14885 (WP_096174503.1, 264 aa)
  3-deoxy-alpha-D-manno-oct-2-ulosonate + CTP = CMP-3-deoxy-beta-D-manno-octulosonate + diphosphate
- KdtA, 3-deoxy-D-manno-octulosonic-acid transferase (COG1519; EC 2.4.99.12;EC 2.4.99.13): CPH65_RS11840 (WP_096173652.1, 443 aa)
  a lipid IVA + CMP-3-deoxy-beta-D-manno-octulosonate = an alpha-Kdo-(2->6)-lipid IVA + CMP + H(+); an alpha-Kdo-(2->6)-lipid IVA + CMP-3-deoxy-beta-D-manno-octulosonate = an alpha-Kdo-(2->4)-alpha-Kdo-(2->6)-lipid IVA + CMP + H(+)
- LpxP, Palmitoleoyl-ACP: Kdo2-lipid-IV acyltransferase (COG1560; EC 2.3.1.242): CPH65_RS18075 (WP_157747780.1, 290 aa)
  (9Z)-hexadecenoyl-[ACP] + alpha-Kdo-(2->4)-alpha-Kdo-(2->6)-lipid IVA (E. coli) = (9Z)-hexadecenoyl-(Kdo)2-lipid IVA (E. coli) + holo-[ACP]
